Pathway: ABC transporters - Grus americana (Whooping crane)
KEGG pathway game02010
Organism: Grus americana (Whooping crane) (Eukaryotes > Animals > Birds > other Neoaves)
Projected from a reference pathway through KEGG orthologs, so not all of it need apply to this organism.
Only part of this genome's gene assignments is listed here.
Class: Environmental Information Processing > Membrane transport

[Genes]
  CFTR (129210809): cystic fibrosis transmembrane conductance regulator [K05031; EC 5.6.1.6]
  ABCC8 (129206761): ATP-binding cassette subfamily C (CFTR/MRP) member 8 [K05032]
  ABCC9 (129205610): ATP-binding cassette subfamily C (CFTR/MRP) member 9 [K05033]
  ABCA1 (129199781): ATP-binding cassette, subfamily A (ABC1), member 1 [K05641]
  ABCA3 (129213230): ATP-binding cassette, subfamily A (ABC1), member 3 [K05643]
  ABCA4 (129209082): ATP-binding cassette, subfamily A (ABC1), member 4 [K05644]
  ABCA5 (129214596): ATP-binding cassette, subfamily A (ABC1), member 5 [K05648]
  ABCB10 (129204369): ATP-binding cassette, subfamily B (MDR/TAP), member 10 [K05657]
  ABCB6 (129207785): ATP-binding cassette, subfamily B (MDR/TAP), member 6 [K05661]
  ABCB7 (129211775): ATP-binding cassette, subfamily B (MDR/TAP), member 7 [K05662]
  ABCB11 (129208315): ATP-binding cassette, subfamily B (MDR/TAP), member 11 [K05664]
  129213033: ATP-binding cassette, subfamily C (CFTR/MRP), member 1 [K05665; EC 7.6.2.3]
  ABCC3 (129214506): ATP-binding cassette, subfamily C (CFTR/MRP), member 3 [K05667]
  129207818: ATP-binding cassette, subfamily C (CFTR/MRP), member 13 [K05670]
  ABCC4 (129208889): ATP-binding cassette, subfamily C (CFTR/MRP), member 4 [K05673]
  ABCC10 (129203977): ATP-binding cassette, subfamily C (CFTR/MRP), member 10 [K05674]
  ABCD2 (129211532): ATP-binding cassette, subfamily D (ALD), member 2 [K05676; EC 7.6.2.4]
  ABCD3 (129209129): ATP-binding cassette, subfamily D (ALD), member 3 [K05677; EC 7.6.2.4]
  ABCD4 (129206840): ATP-binding cassette, subfamily D (ALD), member 4 [K05678; EC 7.6.2.8]
  ABCG1 (129214376): ATP-binding cassette, subfamily G (WHITE), member 1 [K05679]
  ABCG4 (129196104): ATP-binding cassette, subfamily G (WHITE), member 4 [K05680]
  129209068: ATP-binding cassette, subfamily G (WHITE), member 2 [K05681]
  ABCG5 (129204215): ATP-binding cassette, subfamily G (WHITE), member 5 (sterolin 1) [K05683]
  ABCG8 (129204214): ATP-binding cassette, subfamily G (WHITE), member 8 (sterolin 2) [K05684]
  DEFB1 (129204951): beta-defensin 1 [K23125]
